A KEGG organism pathway
Organism: Enterobacter dykesii (Prokaryotes > Bacteria > Enterobacteria > Enterobacter)
Genes are placed on KEGG's reference pathway by orthology. The organism may not use every step.

## Reaction sequence 1
1. D-Glyceraldehyde 3-phosphate + Pyruvate <=> 1-Deoxy-D-xylulose 5-phosphate. Pyruvate + D-Glyceraldehyde 3-phosphate <=> 1-Deoxy-D-xylulose 5-phosphate + CO2 (R05636, EC 2.2.1.7). Catalysed by 1-deoxy-D-xylulose-5-phosphate synthase: dxs (F0320_04495).
2. 1-Deoxy-D-xylulose 5-phosphate => 2-C-Methyl-D-erythritol 4-phosphate. 2-C-Methyl-D-erythritol 4-phosphate + NADP+ <=> 1-Deoxy-D-xylulose 5-phosphate + NADPH + H+ (R05688, EC 1.1.1.267). Catalysed by 1-deoxy-D-xylulose-5-phosphate reductoisomerase: ispC (F0320_03670).
3. 2-C-Methyl-D-erythritol 4-phosphate => 4-(Cytidine 5'-diphospho)-2-C-methyl-D-erythritol. 2-C-Methyl-D-erythritol 4-phosphate + CTP <=> 4-(Cytidine 5'-diphospho)-2-C-methyl-D-erythritol + Diphosphate (R05633, EC 2.7.7.60). Catalysed by 2-C-methyl-D-erythritol 4-phosphate cytidylyltransferase: ispD (F0320_17185).
4. 4-(Cytidine 5'-diphospho)-2-C-methyl-D-erythritol => 2-Phospho-4-(cytidine 5'-diphospho)-2-C-methyl-D-erythritol. 4-(Cytidine 5'-diphospho)-2-C-methyl-D-erythritol + ATP <=> 2-Phospho-4-(cytidine 5'-diphospho)-2-C-methyl-D-erythritol + ADP (R05634, EC 2.7.1.148). Catalysed by 4-diphosphocytidyl-2-C-methyl-D-erythritol kinase: ispE (F0320_12455).
5. 2-Phospho-4-(cytidine 5'-diphospho)-2-C-methyl-D-erythritol => 2-C-Methyl-D-erythritol 2,4-cyclodiphosphate. 2-Phospho-4-(cytidine 5'-diphospho)-2-C-methyl-D-erythritol <=> 2-C-Methyl-D-erythritol 2,4-cyclodiphosphate + CMP (R05637, EC 4.6.1.12). Catalysed by 2-C-methyl-D-erythritol 2,4-cyclodiphosphate synthase: ispF (F0320_17180).
6. 2-C-Methyl-D-erythritol 2,4-cyclodiphosphate => 1-Hydroxy-2-methyl-2-butenyl 4-diphosphate. 2-C-Methyl-D-erythritol 2,4-cyclodiphosphate + 2 Reduced ferredoxin <=> 1-Hydroxy-2-methyl-2-butenyl 4-diphosphate + H2O + 2 Oxidized ferredoxin (R08689, EC 1.17.7.1). Catalysed by (E)-4-hydroxy-3-methylbut-2-enyl-diphosphate synthase: ispG (F0320_15985). Alternatively: 1-Hydroxy-2-methyl-2-butenyl 4-diphosphate + H2O + Oxidized flavodoxin <=> 2-C-Methyl-D-erythritol 2,4-cyclodiphosphate + Reduced flavodoxin (R10859, EC 1.17.7.3). Catalysed by (E)-4-hydroxy-3-methylbut-2-enyl-diphosphate synthase: ispG.
7. 1-Hydroxy-2-methyl-2-butenyl 4-diphosphate => Isopentenyl diphosphate. 1-Hydroxy-2-methyl-2-butenyl 4-diphosphate + 2 Reduced ferredoxin + 2 H+ <=> Isopentenyl diphosphate + 2 Oxidized ferredoxin + H2O (R05884, EC 1.17.7.4). Catalysed by 4-hydroxy-3-methylbut-2-en-1-yl diphosphate reductase: ispH (F0320_03065).
8. Isopentenyl diphosphate <=> Dimethylallyl diphosphate (R01123, EC 5.3.3.2). Catalysed by isopentenyl-diphosphate Delta-isomerase: idi (F0320_17660).

## Reaction sequence 2 (genes listed for only part of it)
1. Dimethylallyl diphosphate + Isopentenyl diphosphate => Geranyl diphosphate. Dimethylallyl diphosphate + Isopentenyl diphosphate <=> Diphosphate + Geranyl diphosphate (R01658, EC 2.5.1.1). Catalysed by farnesyl diphosphate synthase: ispA (F0320_04500).
2. Geranyl diphosphate + Isopentenyl diphosphate => trans,trans-Farnesyl diphosphate. Geranyl diphosphate + Isopentenyl diphosphate <=> Diphosphate + trans,trans-Farnesyl diphosphate (R02003, EC 2.5.1.10). Catalysed by farnesyl diphosphate synthase: ispA.
3. trans,trans-Farnesyl diphosphate + Isopentenyl diphosphate => Geranylgeranyl diphosphate. Reaction R02061. No gene is listed for this step.

## Further reactions
  Acetyl-CoA <=> Acetoacetyl-CoA. 2 Acetyl-CoA <=> CoA + Acetoacetyl-CoA (R00238, EC 2.3.1.9). Catalysed by acetyl-CoA C-acetyltransferase: F0320_08725, F0320_17575.
  trans-Anhydromevalonate 5-phosphate => Isopentenyl phosphate. trans-Anhydromevalonate 5-phosphate <=> Isopentenyl phosphate + CO2 (R12895, EC 4.1.1.126). Catalysed by flavin prenyltransferase: F0320_15185, F0320_17130.
  1-Hydroxy-2-methyl-2-butenyl 4-diphosphate => Dimethylallyl diphosphate. Dimethylallyl diphosphate + 2 Oxidized ferredoxin + H2O <=> 1-Hydroxy-2-methyl-2-butenyl 4-diphosphate + 2 Reduced ferredoxin + 2 H+ (R08210, EC 1.17.7.4). Catalysed by 4-hydroxy-3-methylbut-2-en-1-yl diphosphate reductase: ispH.
  trans,trans-Farnesyl diphosphate => di-trans,poly-cis-Undecaprenyl diphosphate. trans,trans-Farnesyl diphosphate + 8 Isopentenyl diphosphate <=> di-trans,poly-cis-Undecaprenyl diphosphate + 8 Diphosphate (R06447, EC 2.5.1.31). Catalysed by undecaprenyl diphosphate synthase: ispU (F0320_03675).
  trans,trans-Farnesyl diphosphate => all-trans-Octaprenyl diphosphate. trans,trans-Farnesyl diphosphate + 5 Isopentenyl diphosphate <=> all-trans-Octaprenyl diphosphate + 5 Diphosphate (R09248, EC 2.5.1.90). Catalysed by octaprenyl-diphosphate synthase: ispB (F0320_19105).

The pathway described above: Terpenoid backbone biosynthesis - Enterobacter dykesii
KEGG pathway edy00900
Class: Metabolism > Metabolism of terpenoids and polyketides

Terpenoids, also known as isoprenoids, are a large class of natural products consisting of isoprene (C5) units. There are two biosynthetic pathways, the mevalonate pathway and the non-mevalonate pathway or the MEP/DOXP pathway, for the terpenoid building blocks: isopentenyl diphosphate (IPP) and dimethylallyl diphosphate (DMAPP). The action of prenyltransferases then generates higher-order building blocks: geranyl diphosphate (GPP), farsenyl diphosphate (FPP), and geranylgeranyl diphosphate (GGPP), which are the precursors of monoterpenoids (C10), sesquiterpenoids (C15), and diterpenoids (C20), respectively. Condensation of these building blocks gives rise to the precursors of sterols (C30) and carotenoids (C40). The MEP/DOXP pathway is absent in higher animals and fungi, but in green plants the MEP/DOXP and mevalonate pathways co-exist in separate cellular compartments. The MEP/DOXP pathway, operating in the plastids, is responsible for the formation of essential oil monoterpenes and linalyl acetate, some sesquiterpenes, diterpenes, and carotenoids and phytol. The mevalonate pathway, operating in the cytosol, gives rise to triterpenes, sterols, and most sesquiterpenes.

## Modules complete in this genome
  C10-C20 isoprenoid biosynthesis, bacteria (M00364)
  C5 isoprenoid biosynthesis, non-mevalonate pathway (M00096)
